Organism: Noviluteimonas gilva. Proteins placed by automatic annotation (unreviewed entries).

Sub-pathway: quinolinate from L-kynurenine
Step 1 of 3: kynurenine 3-monooxygenase (EC 1.14.13.9). Genes: kmo (GN331_12230, A0A7C9HN40)
  L-kynurenine + NADPH + O2 + H(+) = 3-hydroxy-L-kynurenine + NADP(+) + H2O [RHEA:20545]
Step 2 of 3: kynureninase (EC 3.7.1.3). Genes: kynU (GN331_12220, A0A7C9HN83)
  L-kynurenine + H2O = anthranilate + L-alanine + H(+) [RHEA:16813]
  3-hydroxy-L-kynurenine + H2O = 3-hydroxyanthranilate + L-alanine + H(+) [RHEA:25143]
Step 3 of 3: 3-hydroxyanthranilate 3,4-dioxygenase (EC 1.13.11.6). Genes: nbaC (GN331_12170, A0A7C9LIL0)
  3-hydroxyanthranilate + O2 = (2Z,4Z)-2-amino-3-carboxymuconate 6-semialdehyde [RHEA:17953]

Sub-pathway: nicotinate D-ribonucleotide from quinolinate
Step 1 of 1: nicotinate-nucleotide diphosphorylase (carboxylating) (EC 2.4.2.19). Genes: nadC (GN331_15130, A0A7C9HP48)
  nicotinate beta-D-ribonucleotide + CO2 + diphosphate = quinolinate + 5-phospho-alpha-D-ribose 1-diphosphate + 2 H(+) [RHEA:12733]

Sub-pathway: deamido-NAD(+) from nicotinate D-ribonucleotide
Step 1 of 1: nicotinate-nucleotide adenylyltransferase (EC 2.7.7.18). Genes: nadD (GN331_14225, A0A7C9LKB2)
  nicotinate beta-D-ribonucleotide + ATP + H(+) = deamido-NAD(+) + diphosphate [RHEA:22860]

Sub-pathway: NAD(+) from deamido-NAD(+) (L-Gln route)
Step 1 of 1: NAD(+) synthase (glutamine-hydrolyzing) (EC 6.3.5.1). Genes: nadE (GN331_00195, A0A7C9LJ86)
  deamido-NAD(+) + L-glutamine + ATP + H2O = L-glutamate + AMP + diphosphate + NAD(+) + H(+) [RHEA:24384]

Pathway: NAD(+) biosynthesis (cofactor biosynthesis) in Noviluteimonas gilva.
